Organism: Saccharum spontaneum
Source: MapMan bin assignment (PLAZA 5.0)

Genes assigned to this bin (3):
- Sspon.01G0019830-1A
- Sspon.01G0019830-2B
- Sspon.01G0019830-3C

MapMan bin: Cell wall organisation > cutin and suberin > cuticular lipid formation > very-long-chain fatty acyl omega-hydroxylase (CYP86B)
Identifier: 21.9.1.3
Parent bin: Cell wall organisation > cutin and suberin > cuticular lipid formation
